Organism: Rhodococcus (subgen. Prescottella) agglutinans. Proteins placed by automatic annotation (unreviewed entries).

Member: phosphoenolpyruvate carboxykinase (GTP) (EC 4.1.1.32). Genes: pckG (EGT67_11375, A0A438BEF4)
  oxaloacetate + GTP = phosphoenolpyruvate + GDP + CO2 [RHEA:10388]
Member: fructose-bisphosphatase (EC 3.1.3.11). Genes: glpX (EGT67_05185, A0A3S3D144)
  beta-D-fructose 1,6-bisphosphate + H2O = beta-D-fructose 6-phosphate + phosphate [RHEA:11064]
Member: pyruvate, water dikinase (EC 2.7.9.2). Genes: EGT67_14430 (A0A438BCT1), EGT67_03810 (A0A438BL21)
  pyruvate + ATP + H2O = phosphoenolpyruvate + AMP + phosphate + 2 H(+) [RHEA:11364]
Member: glucose-6-phosphate isomerase (EC 5.3.1.9). Genes: pgi (EGT67_06095, A0A3S3BW73)
  alpha-D-glucose 6-phosphate = beta-D-fructose 6-phosphate [RHEA:11816]
Member: triose-phosphate isomerase (EC 5.3.1.1). Genes: tpiA (EGT67_22985, A0A438B7Z4)
  D-glyceraldehyde 3-phosphate = dihydroxyacetone phosphate [RHEA:18585]
Member: pyruvate carboxylase (EC 6.4.1.1). Genes: EGT67_01755 (A0A3S3EDU6)
  hydrogencarbonate + pyruvate + ATP = oxaloacetate + ADP + phosphate + H(+) [RHEA:20844]

Pathway: gluconeogenesis (carbohydrate biosynthesis) in Rhodococcus (subgen. Prescottella) agglutinans.
